Pathway: RNA polymerase - Scytonema sp. HK-05
KEGG pathway scyt03020
Organism: Scytonema sp. HK-05 (Prokaryotes > Bacteria > Cyanobacteriota > Scytonema)
Genes are placed on KEGG's reference pathway by orthology. The organism may not use every step.
Class: Genetic Information Processing > Transcription

Genes:
* SAMD_23570: DNA-directed RNA polymerase, beta subunit RpoB [K03043; EC 2.7.7.6]
* SAMD_23550: DNA-directed RNA polymerase subunit beta' [K03046; EC 2.7.7.6]
* SAMD_23560: DNA-directed RNA polymerase subunit gamma [K03046; EC 2.7.7.6]
* SAMD_37970: DNA-directed RNA polymerase, alpha subunit RpoA [K03040; EC 2.7.7.6]
* SAMD_41900: hypothetical protein [K03060; EC 2.7.7.6]
